4-aminobutanoate degradation in Eubucco bourcierii

Class: Amino-acid degradation. Proteins placed by automatic annotation (unreviewed entries).

Member: succinate-semialdehyde dehydrogenase (NAD(+)) (EC 1.2.1.24); succinate-semialdehyde dehydrogenase [NAD(P)(+)] (EC 1.2.1.16). Genes: Aldh5a1 (EUBBOU_R00242, A0A7K8X4K7)
  succinate semialdehyde + NAD(+) + H2O = succinate + NADH + 2 H(+) [RHEA:13217]
